Organism: Rattus norvegicus (translated from human by orthology)

Regulation collected from pathway and interaction resources:
F7 (Coagulation factor VII) activates [this gene product] [BioGRID, CellTalkDB, Cui2007, DIP, Fantom5, HINT, HPMR, HPRD, IntAct, Lit-BM-17, Ramilowski2015, SPIKE, STRING, Wang, connectomeDB2020, iTALK; PMID 12787023, 9925787, 8598903, 12954057, 15504346, 15522303, 15607748, 15629154, 15664864, 15913999, 16125385, 16289811, 16412633, 16460932, 16487703, 16510984, 16621549, 16757484, 17456045, 17505107, 18640965, 20045964, 26694616, 31801825, 8940045, 9414278, 25241761, 99, 17145710]
Prkca activates [this gene product] [HPRD, PhosphoSite, RLIMS-P, SIGNOR, iPTMnet, phosphoELM; PMID 12920028, 15039423, 15098027, 18297283, 20076769, 21310953, 27599717, 29044292, 30579699, 23195225]
A6JJR8 inhibits [this gene product] [HPRD, PhosphoSite, SIGNOR, iPTMnet, phosphoELM; PMID 23195225]
F10 acts on [this gene product] [CellTalkDB, Fantom5, HPRD, Ramilowski2015, STRING, connectomeDB2020, iTALK; PMID 8702971]
Il6 (Interleukin-6) acts on [this gene product] [CellTalkDB, Fantom5, STRING, iTALK; PMID 32196115]
Plg acts on [this gene product] [CellTalkDB, Cellinker, Fantom5, HPRD, Ramilowski2015, connectomeDB2020, iTALK; PMID 9490681]
Tfpi (Tissue factor pathway inhibitor) inhibits [this gene product] [CellTalkDB, Fantom5, STRING, Wang, iTALK; PMID 22197177]
Signalling regulators without a cited paper, each inhibits [this gene product]: A0A3B0IT73, Cav1, Il10, Marcks, Tgfb1 [Wang]; Serpinc1 [Cui2007, Wang]
Signalling regulators without a cited paper, each activates [this gene product]: A6HHD5, Ccl11, Ccl7, Cd40lg, Crp, Egfr, F2rl1, Hgf, Hmgb1, Hmgb1-ps34, Hpse, LOC108349532, LOC134483981, Lep, Nr1i2, Orm1, Osm, P4hb, Sst, Tnf, Vip [Wang]
Signalling regulators without a cited paper, each acts on [this gene product]: Prkcb, Prkcd, Prkce, Prkcg [HPRD, PhosphoSite, phosphoELM]
Egr1 induces transcription of [this gene product] [DoRothEA-A, ExTRI, GEREDB, HTRI, HTRIdb, NTNU.Curated, PAZAR, Pavlidis2021, RegNetwork, TFactS, TRED, TRRD, TRRUST, DoRothEA confidence A; PMID 10329706, 10339488, 10551840, 10674404, 10707957, 11520792, 11594561, 11978801, 12483323, 12600889, 15492129, 16037570, 16849552, 17967787, 19652887, 20671239, 8576248, 8647847, 9653181]
Jun (Transcription factor Jun) induces transcription of [this gene product] [ExTRI, HOCOMOCO, KEGG, NTNU.Curated, RegNetwork, TRED, TRRUST, DoRothEA confidence A; PMID 11057875, 14603525, 15201277, 15636197, 20671239, 23038262, 7615158, 8647847, 9081693, 9585253]
Rela induces transcription of [this gene product] [DoRothEA-A, ExTRI, HTRI, HTRIdb, KEGG, NTNU.Curated, RegNetwork, TFactS, TRED, TRRUST, DoRothEA confidence A; PMID 11057875, 11157486, 12746898, 15242552, 18226221, 19167713, 7615158, 7929355, 9081693, 9867853]
Sp1 (Transcription factor Sp1) induces transcription of [this gene product] [DoRothEA-A, ExTRI, HTRI, HTRIdb, NTNU.Curated, TRRUST, DoRothEA confidence A; PMID 10551840, 10707957, 12483323, 15636197, 7615158, 7876129, 8576248, 9081693, 9198250]
Nfkb1 induces transcription of [this gene product] [GEREDB, KEGG, NTNU.Curated, RegNetwork, TFactS, TRED, TRRUST, DoRothEA confidence A; PMID 11057875, 11157486, 12746898, 15242552, 19167713, 20303465, 9867853]
Fos (Protein c-Fos) induces transcription of [this gene product] [ExTRI, JASPAR, NTNU.Curated, PAZAR, DoRothEA confidence C; PMID 14603525, 15201277, 7547979, 7615158, 9081693]
Jund (Transcription factor JunD) induces transcription of [this gene product] [ExTRI, GEREDB, HOCOMOCO, JASPAR, NTNU.Curated, TRRUST, DoRothEA confidence C; PMID 11057875, 19276240, 7547979]
Ppara (Peroxisome proliferator-activated receptor alpha) represses transcription of [this gene product] [ExTRI, GEREDB, NTNU.Curated; PMID 11208678, 11208679, 17141290]
Rara induces transcription of [this gene product] [ExTRI, GEREDB, NTNU.Curated; PMID 10865976, 14597990, 20133705]
Rel induces transcription of [this gene product] [ExTRI, NTNU.Curated, RegNetwork, TRED, TRRUST, DoRothEA confidence A; PMID 11057875, 7615158, 9081693]
A0A0G2JSI8 regulates transcription of [this gene product] [HTRIdb; PMID 20610535]
A0A8I5ZW83 represses transcription of [this gene product] [NTNU.Curated; PMID 17339326]
A6HC66 induces transcription of [this gene product] [ExTRI, NTNU.Curated, RegNetwork, TRED, DoRothEA confidence D; PMID 16849552]
Clock induces transcription of [this gene product] [NTNU.Curated; PMID 23291174]
Ets1 induces transcription of [this gene product] [NTNU.Curated; PMID 8647847]
Nr1h2 (Oxysterols receptor LXR-beta) represses transcription of [this gene product] [NTNU.Curated; PMID 15752369]
Nr1h3 represses transcription of [this gene product] [NTNU.Curated; PMID 15752369]
Pitx3 (Pituitary homeobox 3) induces transcription of [this gene product] [NTNU.Curated; PMID 15226367]
Sp3 represses transcription of [this gene product] [ExTRI, NTNU.Curated, RegNetwork, TRED, DoRothEA confidence D; PMID 10707957]
Ybx1 represses transcription of [this gene product] [ExTRI, NTNU.Curated; PMID 11390977]
Ybx1l1 represses transcription of [this gene product] [ExTRI, NTNU.Curated; PMID 11390977]
Binding partners, no direction known: F5 [Cui2007, Wang]; F9 [Cui2007, Wang]

Target: F3
Identifier: F7EW83